Organism: Rheinheimera mesophila. Proteins placed by automatic annotation (unreviewed entries).

Sub-pathway: 2-amino-4-hydroxy-6-hydroxymethyl-7,8-dihydropteridine diphosphate from 7,8-dihydroneopterin triphosphate
Step 3 of 4: dihydroneopterin aldolase (EC 4.1.2.25); 7,8-dihydroneopterin epimerase (EC 5.1.99.8). Genes: folB (EIK76_09900, A0A3P3QJD6)
  7,8-dihydroneopterin = 6-hydroxymethyl-7,8-dihydropterin + glycolaldehyde [RHEA:10540]
  7,8-dihydroneopterin = 7,8-dihydromonapterin [RHEA:45328]

Sub-pathway: 7,8-dihydrofolate from 2-amino-4-hydroxy-6-hydroxymethyl-7,8-dihydropteridine diphosphate and 4-aminobenzoate
Step 1 of 2: dihydropteroate synthase (EC 2.5.1.15). Genes: folP (EIK76_13085, A0A3P3QE23)
  (7,8-dihydropterin-6-yl)methyl diphosphate + 4-aminobenzoate = 7,8-dihydropteroate + diphosphate [RHEA:19949]
Step 2 of 2: tetrahydrofolate synthase (EC 6.3.2.17); dihydrofolate synthase (EC 6.3.2.12). Genes: EIK76_14365 (A0A3P3QEK3)
  (6S)-5,6,7,8-tetrahydrofolyl-(gamma-L-Glu)(n) + L-glutamate + ATP = (6S)-5,6,7,8-tetrahydrofolyl-(gamma-L-Glu)(n+1) + ADP + phosphate + H(+) [RHEA:10580]
  7,8-dihydropteroate + L-glutamate + ATP = 7,8-dihydrofolate + ADP + phosphate + H(+) [RHEA:23584]
  (6R)-5,10-methylenetetrahydrofolyl-(gamma-L-Glu)(n) + L-glutamate + ATP = (6R)-5,10-methylenetetrahydrofolyl-(gamma-L-Glu)(n+1) + ADP + phosphate + H(+) [RHEA:51912]
  10-formyltetrahydrofolyl-(gamma-L-Glu)(n) + L-glutamate + ATP = 10-formyltetrahydrofolyl-(gamma-L-Glu)(n+1) + ADP + phosphate + H(+) [RHEA:51904]

Sub-pathway: 5,6,7,8-tetrahydrofolate from 7,8-dihydrofolate
Step 1 of 1: dihydrofolate reductase (EC 1.5.1.3). Genes: EIK76_10270 (A0A3P3QJ99)
  (6S)-5,6,7,8-tetrahydrofolate + NADP(+) = 7,8-dihydrofolate + NADPH + H(+) [RHEA:15009]

Not placed at a step:
Other members. Genes: EIK76_08510 (A0A3P3QID6), folK (EIK76_09895, A0A3P3QJ22), folK (EIK76_06390, A0A3P3QTK8)

Pathway: tetrahydrofolate biosynthesis (cofactor biosynthesis) in Rheinheimera mesophila.
